Menaquinone biosynthesis in Ancylobacter novellus DSM 506

Class: Quinol/quinone metabolism. Proteins placed by automatic annotation (unreviewed entries).

Sub-pathway: menaquinol from 1,4-dihydroxy-2-naphthoate
Step 2 of 2: demethylmenaquinone methyltransferase (EC 2.1.1.163); 2-methoxy-6-polyprenyl-1,4-benzoquinol methylase (EC 2.1.1.201). Genes: ubiE (Snov_0292, D7A210)
  a 2-demethylmenaquinol + S-adenosyl-L-methionine = a menaquinol + S-adenosyl-L-homocysteine + H(+) [RHEA:42640]
  a 2-methoxy-6-(all-trans-polyprenyl)benzene-1,4-diol + S-adenosyl-L-methionine = a 5-methoxy-2-methyl-3-(all-trans-polyprenyl)benzene-1,4-diol + S-adenosyl-L-homocysteine + H(+) [RHEA:28286]
